Organism: Gammaproteobacteria bacterium LSUCC0057. Proteins placed by automatic annotation (unreviewed entries).

Sub-pathway: prephenate from chorismate
Step 1 of 1: chorismate mutase (EC 5.4.99.5); prephenate dehydratase (EC 4.2.1.51). Genes: pheA (E3W66_02140, A0A4Y8UM05)
  chorismate = prephenate [RHEA:13897]
  prephenate + H(+) = 3-phenylpyruvate + CO2 + H2O [RHEA:21648]

Pathway: prephenate biosynthesis (metabolic intermediate biosynthesis) in Gammaproteobacteria bacterium LSUCC0057.
